# H3C15
Organism: Homo sapiens

Predicted complexes listed under this subunit:
- SRP72, H3C15, MRM3, SPATS2L [hu.MAP]
- C8A, CCR1, INPP1, H3C15, EPHX3, CWH43 [hu.MAP3]
- SRP72, SRP19, BLM, H3C15, TFB1M, MRM3, SPATS2L, PRRC2C [hu.MAP]
- RPS6KA5, DYNLL1, MSL1, H3C15, MSL3, MSL2 [Compleat, NetworkBlast]
- C8A, CCR1, SPRR2A, INPP1, AMPD3, CC2D1A, H3C15, EPHX3, CWH43, PLCXD1 [hu.MAP3]
- MEN1, KMT2D, HCFC1, PMS2, WDR5, KMT2A, RBBP5, WDR82, H3C15, CXXC1, ASH2L, HCFC2 [Compleat, NetworkBlast]
- BTAF1, ARID4A, KDM5C, HDAC1, BRMS1L, H3C15 x2, KMT2E, HDAC2, DCAF5, PHF12, SIN3A, ING2, BRMS1, ING1 [Compleat, NetworkBlast]
- SETD1A, HCFC1, WDR5, KMT2A, RBBP5, H3-4, WDR82, H3C15, DPY30, CXXC1, ASH2L, KMT2B, SETD1B, RIPK3, HCFC2 [Compleat, NetworkBlast]
- SETD1A, HTRA2, HSPA8, WDR5, KMT2A, RBBP5, H3-4, WDR82, H3C15, DPY30, BIRC6, CXXC1, ASH2L, KMT2B, SETD1B [Compleat, NetworkBlast]
- SIN3B, SAP30, NSD2, ARID4A, RBBP4, HDAC1, ARID4B, BRMS1L, H3C15, HDAC2, PHF21A, SIN3A, ING2, BRMS1, ING1 [Compleat, NetworkBlast]
- SETD1A, KDM6A, WDR5, KMT2A, RBBP5, H3-4, WDR82, H3C15, WDR5B, DPY30, CXXC1, ASH2L, KMT2B, SETD1B, ZDHHC9 [Compleat, NetworkBlast]
- SETD1A, WDR5, KMT2A, RBBP5, H3-4, WDR82, H3C15, DIDO1, DPY30, KCNK4, CXXC1, ASH2L, KMT2B, SETD1B, ZDHHC9 [Compleat, NetworkBlast]
- SETD1A, UBE2A, WDR5, KMT2A, RBBP5, H3-4, RNF20, WDR82, H3C15, DPY30, CXXC1, ASH2L, KMT2B, SETD1B, ZDHHC9 [Compleat, NetworkBlast]
- SETD1A, WDR5, KMT2A, RBBP5, H3-4, WDR82, H3C15, DPY30, CXXC1, ASH2L, KMT2B, SETD1B, ZDHHC9, UTP18, HCFC2 [Compleat, NetworkBlast]
- SETD1A, WDR5, KMT2A, CTBP1, RBBP5, TGIF1, H3-4, WDR82, H3C15, DPY30, CXXC1, ASH2L, KMT2B, SETD1B, ZDHHC9 [Compleat, NetworkBlast]
- SAP30, ARID4A, RBBP4, HDAC1, RBBP7, ARID4B, BRMS1L, H3C15, HDAC2, PHF21A, DCAF5, SIN3A, ING2, BRMS1, ING1 [Compleat, NetworkBlast]
- SETD1A, HSP90AA1, WDR5, KMT2A, RBBP5, H3-4, TSSK4, WDR82, H3C15, DPY30, CXXC1, ASH2L, KMT2B, SETD1B, ZDHHC9 [Compleat, NetworkBlast]
- FAM25A, OR2A4, UBL3, CYB5A, C8A, STS, PLA2G4B, HPGD, ENDOU, CCR1, EPHX2, SPRR2A, INPP1, AMPD3, HMGCS1, PTK6, PMVK, YOD1, CYB5R2, CC2D1A, TPRG1, H3C15, FCHSD1, KCTD4, TMEM40, PGM2, RDH12, EPHX3, CWH43, PLCXD1, RNF115 [hu.MAP3]
- FAM25A, RAB27B, ALOX15B, UBL3, LYPD3, TRIM16, RAB3D, LRG1, C8A, SERPINF2, C1S, HPGD, PI3, SPRR2E, SPRR2A, CHI3L1, CSK, MATK, INPP1, GPLD1, AMPD3, PTK6, TTC39B, CYB5R2, TPRG1, H3C15, NLRP10, STING1, PPFIBP2, ABHD5, KCTD4, SARG, COXFA4L3, KIF13A, EPHX3, CWH43, TUFT1, PLCXD1, SMPD3, IL36RN, KLK11, IL36A, IER3IP1 [hu.MAP3]